Selenocysteinyl-tRNA(Sec) biosynthesis in Pontivivens marinum

Class: Aminoacyl-tRNA biosynthesis. Proteins placed by automatic annotation (unreviewed entries).

Sub-pathway: L-seryl-tRNA(Sec) from L-serine and tRNA(Sec)
Step 1 of 1: serine--tRNA ligase (EC 6.1.1.11). Genes: serS (SAMN06273572_102159, A0A2C9CQI9)
  tRNA(Ser) + L-serine + ATP = L-seryl-tRNA(Ser) + AMP + diphosphate + H(+) [RHEA:12292]
  tRNA(Sec) + L-serine + ATP = L-seryl-tRNA(Sec) + AMP + diphosphate + H(+) [RHEA:42580]
